# Naphthalene degradation - Marinobacter nauticus ATCC 49840
KEGG pathway mhc00626
Organism: Marinobacter nauticus ATCC 49840 (Prokaryotes > Bacteria > other Gammaproteobacteria > Marinobacter)
The steps and any description are KEGG's general ones. This genome's genes are matched to them by orthology.
Class: Metabolism > Xenobiotics biodegradation and metabolism

Reactions:
- 1-Hydroxymethylnaphthalene => 1-Naphthaldehyde. 1-Hydroxymethylnaphthalene + NAD+ <=> 1-Naphthaldehyde + NADH + H+ (R06917, EC 1.1.1.1). Catalysed by alcohol dehydrogenase: MARHY2231; S-(hydroxymethyl)glutathione dehydrogenase / alcohol dehydrogenase: frmA (MARHY0268), frmA (MARHY0975).
- (2-Naphthyl)methanol => 2-Naphthaldehyde. (2-Naphthyl)methanol + NAD+ <=> 2-Naphthaldehyde + NADH + H+ (R06927, EC 1.1.1.1). Catalysed by alcohol dehydrogenase: MARHY2231; S-(hydroxymethyl)glutathione dehydrogenase / alcohol dehydrogenase: frmA.
